Organism: Asanoa ferruginea. Proteins placed by automatic annotation (unreviewed entries).

Sub-pathway: IMP from 5-formamido-1-(5-phospho-D-ribosyl)imidazole-4-carboxamide
Step 1 of 1: IMP cyclohydrolase (EC 3.5.4.10); phosphoribosylaminoimidazolecarboxamide formyltransferase (EC 2.1.2.3). Genes: purH (DFJ67_1203, A0A3D9ZNN4)
  IMP + H2O = 5-formamido-1-(5-phospho-D-ribosyl)imidazole-4-carboxamide [RHEA:18445]
  (6R)-10-formyltetrahydrofolate + 5-amino-1-(5-phospho-beta-D-ribosyl)imidazole-4-carboxamide = 5-formamido-1-(5-phospho-D-ribosyl)imidazole-4-carboxamide + (6S)-5,6,7,8-tetrahydrofolate [RHEA:22192]

Sub-pathway: N(1)-(5-phospho-D-ribosyl)glycinamide from 5-phospho-alpha-D-ribose 1-diphosphate
Step 1 of 2: amidophosphoribosyltransferase (EC 2.4.2.14). Genes: purF (DFJ67_2048, A0A3D9ZQY7)
  5-phospho-beta-D-ribosylamine + L-glutamate + diphosphate = 5-phospho-alpha-D-ribose 1-diphosphate + L-glutamine + H2O [RHEA:14905]
Step 2 of 2: phosphoribosylamine--glycine ligase (EC 6.3.4.13). Genes: purD (DFJ67_2491, A0A3D9ZI44)
  5-phospho-beta-D-ribosylamine + glycine + ATP = N(1)-(5-phospho-beta-D-ribosyl)glycinamide + ADP + phosphate + H(+) [RHEA:17453]

Sub-pathway: N(2)-formyl-N(1)-(5-phospho-D-ribosyl)glycinamide from N(1)-(5-phospho-D-ribosyl)glycinamide (10-formyl THF route)
Step 1 of 1: phosphoribosylglycinamide formyltransferase 1 (EC 2.1.2.2). Genes: purN (DFJ67_1204, A0A3D9ZD47)
  N(1)-(5-phospho-beta-D-ribosyl)glycinamide + (6R)-10-formyltetrahydrofolate = N(2)-formyl-N(1)-(5-phospho-beta-D-ribosyl)glycinamide + (6S)-5,6,7,8-tetrahydrofolate + H(+) [RHEA:15053]

Sub-pathway: 5-amino-1-(5-phospho-D-ribosyl)imidazole from N(2)-formyl-N(1)-(5-phospho-D-ribosyl)glycinamide
Step 1 of 2: phosphoribosylformylglycinamidine synthase (EC 6.3.5.3). Genes: purS (DFJ67_2053, A0A3D9ZFN1), purL (DFJ67_2051, A0A3D9ZJK1)
  N(2)-formyl-N(1)-(5-phospho-beta-D-ribosyl)glycinamide + L-glutamine + ATP + H2O = 2-formamido-N(1)-(5-O-phospho-beta-D-ribosyl)acetamidine + L-glutamate + ADP + phosphate + H(+) [RHEA:17129]
Step 1 of 2: phosphoribosylformylglycinamidine synthase (EC 6.3.5.3); glutaminase (EC 3.5.1.2). Genes: purQ (DFJ67_2052, A0A3D9ZHT8)
  N(2)-formyl-N(1)-(5-phospho-beta-D-ribosyl)glycinamide + L-glutamine + ATP + H2O = 2-formamido-N(1)-(5-O-phospho-beta-D-ribosyl)acetamidine + L-glutamate + ADP + phosphate + H(+) [RHEA:17129]
  L-glutamine + H2O = L-glutamate + NH4(+) [RHEA:15889]
Step 2 of 2: phosphoribosylformylglycinamidine cyclo-ligase (EC 6.3.3.1). Genes: purM (DFJ67_2047, A0A3D9ZGV1)
  2-formamido-N(1)-(5-O-phospho-beta-D-ribosyl)acetamidine + ATP = 5-amino-1-(5-phospho-beta-D-ribosyl)imidazole + ADP + phosphate + H(+) [RHEA:23032]

Sub-pathway: 5-amino-1-(5-phospho-D-ribosyl)imidazole-4-carboxylate from 5-amino-1-(5-phospho-D-ribosyl)imidazole (N5-CAIR route)
Step 1 of 2: 5-(carboxyamino)imidazole ribonucleotide synthase (EC 6.3.4.18). Genes: purK (DFJ67_1056, A0A3D9ZCH0)
  5-amino-1-(5-phospho-beta-D-ribosyl)imidazole + hydrogencarbonate + ATP = 5-carboxyamino-1-(5-phospho-D-ribosyl)imidazole + ADP + phosphate + 2 H(+) [RHEA:19317]
Step 2 of 2: 5-(carboxyamino)imidazole ribonucleotide mutase (EC 5.4.99.18). Genes: purE (DFJ67_1055, A0A3D9ZCW4)
  5-carboxyamino-1-(5-phospho-D-ribosyl)imidazole + H(+) = 5-amino-1-(5-phospho-D-ribosyl)imidazole-4-carboxylate [RHEA:13193]

Sub-pathway: 5-amino-1-(5-phospho-D-ribosyl)imidazole-4-carboxamide from 5-amino-1-(5-phospho-D-ribosyl)imidazole-4-carboxylate
Step 1 of 2: phosphoribosylaminoimidazolesuccinocarboxamide synthase (EC 6.3.2.6). Genes: purC (DFJ67_3196, A0A3D9ZK18)
  5-amino-1-(5-phospho-D-ribosyl)imidazole-4-carboxylate + L-aspartate + ATP = (2S)-2-[5-amino-1-(5-phospho-beta-D-ribosyl)imidazole-4-carboxamido]succinate + ADP + phosphate + 2 H(+) [RHEA:22628]
Step 2 of 2: adenylosuccinate lyase (EC 4.3.2.2). Genes: DFJ67_2056 (A0A3D9ZF87)
  N(6)-(1,2-dicarboxyethyl)-AMP = fumarate + AMP [RHEA:16853]
  (2S)-2-[5-amino-1-(5-phospho-beta-D-ribosyl)imidazole-4-carboxamido]succinate = 5-amino-1-(5-phospho-beta-D-ribosyl)imidazole-4-carboxamide + fumarate [RHEA:23920]

Pathway: IMP biosynthesis via de novo pathway (purine metabolism) in Asanoa ferruginea.
